Predicted complex FGF13-KCNA4-ZFP64-ZNF362
Organism: Homo sapiens
Complex Portal accession: CPX-20924

Components:
KCNA4 (Potassium voltage-gated channel subfamily A member 4, UniProt P22459)
ZNF362 (Zinc finger protein 362, UniProt Q5T0B9)
FGF13 (Fibroblast growth factor 13, UniProt Q92913)
ZFP64 (Zinc finger protein 64, UniProt Q9NTW7)

hu.MAP: huMAP3_12913.1
Evidence: machine learning method evidence used in automatic assertion (ECO:0008004)